Chorismate biosynthesis in Pollutimonas nitritireducens

Class: Metabolic intermediate biosynthesis. Proteins placed by automatic annotation (unreviewed entries).

Sub-pathway: chorismate from D-erythrose 4-phosphate and phosphoenolpyruvate
Step 1 of 7: 3-deoxy-7-phosphoheptulonate synthase (EC 2.5.1.54). Genes: CR155_06150 (A0A2N4UJ40)
  D-erythrose 4-phosphate + phosphoenolpyruvate + H2O = 7-phospho-2-dehydro-3-deoxy-D-arabino-heptonate + phosphate [RHEA:14717]
Step 2 of 7: 3-dehydroquinate synthase (EC 4.2.3.4). Genes: aroB (CR155_01805, A0A2N4ULA4)
  7-phospho-2-dehydro-3-deoxy-D-arabino-heptonate = 3-dehydroquinate + phosphate [RHEA:21968]
Step 3 of 7: 3-dehydroquinate dehydratase (EC 4.2.1.10). Genes: aroQ (CR155_04790, A0A2N4UIE8)
  3-dehydroquinate = 3-dehydroshikimate + H2O [RHEA:21096]
Step 4 of 7: shikimate dehydrogenase (NADP(+)) (EC 1.1.1.25). Genes: CR155_07995 (A0A2N4UI25), aroE (CR155_04760, A0A2N4UID3), CR155_00575 (A0A2N4UKN3)
  shikimate + NADP(+) = 3-dehydroshikimate + NADPH + H(+) [RHEA:17737]
Step 5 of 7: shikimate kinase (EC 2.7.1.71). Genes: aroK (CR155_15150, A0A2N4UDQ6), aroK (CR155_01800, A0A2N4ULD5)
  shikimate + ATP = 3-phosphoshikimate + ADP + H(+) [RHEA:13121]
Step 6 of 7: 3-phosphoshikimate 1-carboxyvinyltransferase (EC 2.5.1.19). Genes: aroA (CR155_05735, A0A2N4UIZ9)
  3-phosphoshikimate + phosphoenolpyruvate = 5-O-(1-carboxyvinyl)-3-phosphoshikimate + phosphate [RHEA:21256]
Step 7 of 7: chorismate synthase (EC 4.2.3.5). Genes: aroC (CR155_17415, A0A2N4UC28)
  5-O-(1-carboxyvinyl)-3-phosphoshikimate = chorismate + phosphate [RHEA:21020]
